Pathway: Folate biosynthesis - Aminobacterium colombiense
KEGG pathway aco00790
Organism: Aminobacterium colombiense (Prokaryotes > Bacteria > Synergistota > Aminobacterium)
Projected from a reference pathway through KEGG orthologs, so not all of it need apply to this organism.
Class: Metabolism > Metabolism of cofactors and vitamins

[Tetrahydrofolate biosynthesis, GTP => THF (module M00126, partly present)]
Step 1: GTP => Formamidopyrimidine nucleoside triphosphate. GTP + H2O <=> Formamidopyrimidine nucleoside triphosphate (R00428, EC 3.5.4.16). Catalysed by GTP cyclohydrolase IB: Amico_1413.
Step 2: Formamidopyrimidine nucleoside triphosphate => 2,5-Diaminopyrimidine nucleoside triphosphate. Formamidopyrimidine nucleoside triphosphate + H2O <=> 2,5-Diaminopyrimidine nucleoside triphosphate + Formate (R05046, EC 3.5.4.16). Catalysed by GTP cyclohydrolase IB: Amico_1413.
Step 3: 2,5-Diaminopyrimidine nucleoside triphosphate <=> 2,5-Diamino-6-(5'-triphosphoryl-3',4'-trihydroxy-2'-oxopentyl)-amino-4-oxopyrimidine (R05048, EC 3.5.4.16). Catalysed by GTP cyclohydrolase IB: Amico_1413.
Step 4: 2,5-Diamino-6-(5'-triphosphoryl-3',4'-trihydroxy-2'-oxopentyl)-amino-4-oxopyrimidine => 7,8-Dihydroneopterin 3'-triphosphate. 7,8-Dihydroneopterin 3'-triphosphate + H2O <=> 2,5-Diamino-6-(5'-triphosphoryl-3',4'-trihydroxy-2'-oxopentyl)-amino-4-oxopyrimidine (R04639, EC 3.5.4.16). Catalysed by GTP cyclohydrolase IB: Amico_1413.
Step 5: 7,8-Dihydroneopterin 3'-triphosphate => Dihydroneopterin phosphate. Reaction R04638. No gene is listed for this step.
Step 6: Dihydroneopterin phosphate => 7,8-Dihydroneopterin. Reaction R04621. No gene is listed for this step.
- Alternative to steps 5-6: 7,8-Dihydroneopterin 3'-triphosphate => 7,8-Dihydroneopterin. 7,8-Dihydroneopterin 3'-triphosphate + 3 H2O <=> 7,8-Dihydroneopterin + 3 Orthophosphate (R04620, EC 3.1.3.1). Catalysed by alkaline phosphatase: Amico_1698.
Step 7: 7,8-Dihydroneopterin => 6-(Hydroxymethyl)-7,8-dihydropterin. Reaction R03504. No gene is listed for this step.
Step 8: 6-(Hydroxymethyl)-7,8-dihydropterin => 6-Hydroxymethyl-7,8-dihydropterin diphosphate. ATP + 6-(Hydroxymethyl)-7,8-dihydropterin <=> AMP + 6-Hydroxymethyl-7,8-dihydropterin diphosphate (R03503, EC 2.7.6.3). Catalysed by 2-amino-4-hydroxy-6-hydroxymethyldihydropteridine diphosphokinase: Amico_1446.
Step 9: From the product of step 7: 6-(Hydroxymethyl)-7,8-dihydropterin => Dihydropteroate. 6-(Hydroxymethyl)-7,8-dihydropterin + 4-Aminobenzoate <=> Dihydropteroate + H2O (R03066, EC 2.5.1.15). Catalysed by dihydropteroate synthase: Amico_1445.
Step 10: From the product of step 8: 6-Hydroxymethyl-7,8-dihydropterin diphosphate => Dihydropteroate. 6-Hydroxymethyl-7,8-dihydropterin diphosphate + 4-Aminobenzoate <=> Diphosphate + Dihydropteroate (R03067, EC 2.5.1.15). Catalysed by dihydropteroate synthase: Amico_1445.
Step 11: Dihydropteroate => Dihydrofolate. ATP + Dihydropteroate + L-Glutamate <=> ADP + Orthophosphate + Dihydrofolate (R02237, EC 6.3.2.12, 6.3.2.17). Catalysed by dihydrofolate synthase / folylpolyglutamate synthase: Amico_0893.
Step 12: Dihydrofolate <=> Tetrahydrofolate. Reaction R00936 or R00939. No gene is listed for this step.

[Molybdenum cofactor biosynthesis, GTP => molybdenum cofactor (module M00880, partly present)]
Step 1: GTP => (8S)-3',8-Cyclo-7,8-dihydroguanosine 5'-triphosphate. GTP + S-Adenosyl-L-methionine + Reduced acceptor <=> (8S)-3',8-Cyclo-7,8-dihydroguanosine 5'-triphosphate + 5'-Deoxyadenosine + L-Methionine + Acceptor (R09394, EC 4.1.99.22). Catalysed by GTP 3',8-cyclase: Amico_0828.
Step 2: (8S)-3',8-Cyclo-7,8-dihydroguanosine 5'-triphosphate => Precursor Z. (8S)-3',8-Cyclo-7,8-dihydroguanosine 5'-triphosphate + H2O <=> Precursor Z + Diphosphate (R11372, EC 4.6.1.17). Catalysed by cyclic pyranopterin monophosphate synthase: Amico_0829.
Step 3: Precursor Z => Molybdopterin. Reaction R09395. No gene is listed for this step.
Step 4: Molybdopterin => Adenylated molybdopterin. ATP + Molybdopterin <=> Diphosphate + Adenylated molybdopterin (R09726, EC 2.7.7.75). Catalysed by molybdopterin adenylyltransferase: Amico_0830.
Step 5: Adenylated molybdopterin => Molybdoenzyme molybdenum cofactor. Adenylated molybdopterin + Molybdate <=> Molybdoenzyme molybdenum cofactor + AMP + H2O (R09735, EC 2.10.1.1). Catalysed by molybdopterin molybdotransferase: Amico_0826, Amico_0827.

[Further reactions]
- GTP => 2,5-Diamino-6-(5-phospho-D-ribosylamino)pyrimidin-4(3H)-one. GTP + 4 H2O <=> Formate + 2,5-Diamino-6-(5-phospho-D-ribosylamino)pyrimidin-4(3H)-one + 2 Orthophosphate (R00425, EC 3.5.4.25). Catalysed by 3,4-dihydroxy 2-butanone 4-phosphate synthase / GTP cyclohydrolase II: Amico_0998.
- 7,8-Dihydroneopterin 3'-triphosphate => 6-Carboxy-5,6,7,8-tetrahydropterin. 7,8-Dihydroneopterin 3'-triphosphate + H2O <=> 6-Carboxy-5,6,7,8-tetrahydropterin + Acetaldehyde + Triphosphate (R09959, EC 4.1.2.50). Catalysed by 6-pyruvoyltetrahydropterin/6-carboxytetrahydropterin synthase: Amico_1414.
- 7,8-Dihydroneopterin 3'-triphosphate => 6-Pyruvoyltetrahydropterin. 7,8-Dihydroneopterin 3'-triphosphate <=> 6-Pyruvoyltetrahydropterin + Triphosphate (R04286, EC 4.2.3.12). Catalysed by 6-pyruvoyltetrahydropterin/6-carboxytetrahydropterin synthase: Amico_1414.
- 4-(beta-D-Ribofuranosyl)aniline 5'-phosphate + 6-Hydroxymethyl-7,8-dihydropterin diphosphate => N-[(7,8-Dihydropterin-6-yl)methyl]-4-(beta-D-ribofuranosyl)aniline 5'-phosphate. 6-Hydroxymethyl-7,8-dihydropterin diphosphate + 4-(beta-D-Ribofuranosyl)aniline 5'-phosphate <=> N-[(7,8-Dihydropterin-6-yl)methyl]-4-(beta-D-ribofuranosyl)aniline 5'-phosphate + Diphosphate (R10339, EC 2.5.1.105). Catalysed by 7,8-dihydropterin-6-yl-methyl-4-(beta-D-ribofuranosyl)aminobenzene 5'-phosphate synthase: Amico_0427.
- Tetrahydrofolate <=> THF-L-glutamate. ATP + Tetrahydrofolate + L-Glutamate <=> ADP + Orthophosphate + THF-L-glutamate (R00942, EC 6.3.2.17). Catalysed by dihydrofolate synthase / folylpolyglutamate synthase: Amico_0893.
- Molybdoenzyme molybdenum cofactor => Cytidylyl molybdenum cofactor. Molybdoenzyme molybdenum cofactor + CTP <=> Cytidylyl molybdenum cofactor + Diphosphate (R11582, EC 2.7.7.76). Catalysed by molybdenum cofactor cytidylyltransferase: Amico_0904.
- THF-polyglutamate <=> THF-polyglutamate. ATP + THF-polyglutamate(n) + L-Glutamate <=> ADP + Orthophosphate + THF-polyglutamate(n+1) (R04241, EC 6.3.2.17). Catalysed by dihydrofolate synthase / folylpolyglutamate synthase: Amico_0893.
